Organism: Vaccinium macrocarpon
Source: MapMan bin assignment (PLAZA 5.0)

Genes assigned to this bin (1):
- vmacro15647

MapMan bin: DNA damage response > base excision repair (BER) > bifunctional glycosylase-lyase and endonuclease (NTH)
Identifier: 14.5.11
Parent bin: DNA damage response > base excision repair (BER)
